Organism: Rathayibacter caricis DSM 15933. Proteins placed by automatic annotation (unreviewed entries).

Sub-pathway: (R)-pantoate from 3-methyl-2-oxobutanoate
Step 1 of 2: 3-methyl-2-oxobutanoate hydroxymethyltransferase (EC 2.1.2.11). Genes: panB (C1I63_13800, A0A2T4UWB7)
  (6R)-5,10-methylene-5,6,7,8-tetrahydrofolate + 3-methyl-2-oxobutanoate + H2O = 2-dehydropantoate + (6S)-5,6,7,8-tetrahydrofolate [RHEA:11824]
Step 2 of 2: 2-dehydropantoate 2-reductase (EC 1.1.1.169). Genes: C1I63_12220 (A0A2T4UVI1), C1I63_15635 (A0A2T4UX87)
  (R)-pantoate + NADP(+) = 2-dehydropantoate + NADPH + H(+) [RHEA:16233]

Sub-pathway: (R)-pantothenate from (R)-pantoate and beta-alanine
Step 1 of 1: pantoate--beta-alanine ligase (AMP-forming) (EC 6.3.2.1). Genes: panC (C1I63_02080, A0A2T4UQE8)
  (R)-pantoate + beta-alanine + ATP = (R)-pantothenate + AMP + diphosphate + H(+) [RHEA:10912]

Pathway: (R)-pantothenate biosynthesis (cofactor biosynthesis) in Rathayibacter caricis DSM 15933.
